One subsystem of EMBL GEMs Gilvimarinus polysaccharolyticus YN3, a genome-scale metabolic model of Gilvimarinus polysaccharolyticus YN3: 4 reactions and 4 genes.
The model file names no subsystems; reactions are grouped by the subsystem or pathway that their identifiers have in BiGG, VMH, KEGG or MetaCyc, so a group may be only a fragment of its pathway.

1. Malic enzyme (NAD), EC 1.1.1.39
   L-Malate + NAD+ → CO2 + NADH + Pyruvate  (cytosol)
   Genes: WP_049721620.1

2. Inorganic diphosphatase, EC 3.6.1.1
   H2O + Diphosphate → H+ + 2 Phosphate  (cytosol)
   Genes: WP_049722199.1 or WP_049723841.1

3. Inorganic triphosphatase, EC 3.6.1.25
   H2O + Inorganic triphosphate → H+ + Phosphate + Diphosphate  (cytosol)
   Genes: WP_049722199.1

4. Phosphoenolpyruvate carboxylase, EC 4.1.1.31
   CO2 + H2O + Phosphoenolpyruvate → H+ + Oxaloacetate + Phosphate  (cytosol)
   Genes: WP_049723384.1

Subsystem: Anaplerotic Reactions